Path2Models BMID000000141765: Biosynthesis of ansamycins
Organism: Pseudoalteromonas sp. (strain SM9913)
1 reaction and 1 gene.
The model assigns no subsystems; reactions are grouped by the KEGG pathway of their KEGG reaction, so a group may be only a fragment of its pathway. Arrows are two-way because the pipeline did not curate directions.

1. sedoheptulose-7-phosphate:D-glyceraldehyde-3-phosphate glycolaldehydetransferase, EC 2.2.1.-, 2.2.1.1
   sedoheptulose 7-phosphate(2-) + 1-deoxy-1-imino-D-erythrose 4-phosphate <-> 3-amino-3-deoxy-D-fructose 6-phosphate + D-ribose 5-phosphate  (intracellular)
   Genes: PSM_A2392
   KEGG R06590